Pathway: Oxidative phosphorylation - Enterococcus gilvus
KEGG pathway egv00190
Organism: Enterococcus gilvus (Prokaryotes > Bacteria > Bacilli > Enterococcus)
Projected from a reference pathway through KEGG orthologs, so not all of it need apply to this organism.
Class: Metabolism > Energy metabolism

[Genes]
- EGCR1_01510: F0F1 ATP synthase subunit A [K02108]
- atpE (EGCR1_01515): ATP synthase F0 subunit C [K02110]
- atpF (EGCR1_01520): ATP synthase F0 subunit B [K02109]
- EGCR1_01525: F0F1 ATP synthase subunit delta [K02113]
- EGCR1_01530: F0F1 ATP synthase subunit alpha [K02111; EC 7.1.2.2, 7.2.2.1]
- EGCR1_01535: F0F1 ATP synthase subunit gamma [K02115]
- atpD (EGCR1_01540): F0F1 ATP synthase subunit beta [K02112; EC 7.1.2.2, 7.2.2.1]
- EGCR1_01545: F0F1 ATP synthase subunit epsilon [K02114]
- EGCR1_03535: V-type ATP synthase subunit I [K02123]
- EGCR1_03540: V-type ATP synthase subunit K [K02124]
- EGCR1_03545: hypothetical protein [K02121]
- EGCR1_03550: V-type ATP synthase subunit C [K02119]
- EGCR1_03555: V-type ATP synthase subunit F [K02122]
- EGCR1_03560: V-type ATP synthase subunit A [K02117; EC 7.1.2.2, 7.2.2.1]
- EGCR1_03565: V-type ATP synthase subunit B [K02118]
- EGCR1_03570: V-type ATP synthase subunit D [K02120]
- EGCR1_04300: manganese-dependent inorganic pyrophosphatase [K15986; EC 3.6.1.1]
- EGCR1_05115: NAD(P)/FAD-dependent oxidoreductase [K03885; EC 1.6.5.9]
- EGCR1_14265: NADH dehydrogenase FAD-containing subunit [K03885; EC 1.6.5.9]
- EGCR1_14680: cytochrome ubiquinol oxidase subunit I [K00425; EC 7.1.1.7]
- cydB (EGCR1_14685): cytochrome d ubiquinol oxidase subunit II [K00426; EC 7.1.1.7]

[Compounds on the reference map, across all species]
H2O; ATP; NAD+; NADH; Oxygen; ADP; Orthophosphate; Diphosphate; Succinate; H+; Fumarate; Triphosphate

[Modules complete in this genome]
- F-type ATPase, prokaryotes and chloroplasts (M00157)
